Aminoacyl-tRNA biosynthesis - Eleginops maclovinus (Patagonian blennie)
KEGG pathway emac00970
Organism: Eleginops maclovinus (Patagonian blennie) (Eukaryotes > Animals > Fishes > other Teleostei)
Derived from the reference map by orthology, which does not show that the pathway is active here.
Class: Genetic Information Processing > Translation

[Reactions]
L-Tyrosine => L-Tyrosyl-tRNA(Tyr). ATP + L-Tyrosine + tRNA(Tyr) <=> AMP + Diphosphate + L-Tyrosyl-tRNA(Tyr) (R02918, EC 6.1.1.1). Catalysed by tyrosyl-tRNA synthetase: yars1 (134874930), yars2 (134876816).
L-Alanine => L-Alanyl-tRNA. ATP + L-Alanine + tRNA(Ala) <=> AMP + Diphosphate + L-Alanyl-tRNA (R03038, EC 6.1.1.7). Catalysed by alanyl-tRNA synthetase: aars2 (134862886), aars1 (134880271).
L-Arginine => L-Arginyl-tRNA(Arg). ATP + L-Arginine + tRNA(Arg) <=> AMP + Diphosphate + L-Arginyl-tRNA(Arg) (R03646, EC 6.1.1.19). Catalysed by arginyl-tRNA synthetase: rars1 (134871559), rars2 (134876729).
L-Asparagine => L-Asparaginyl-tRNA(Asn). ATP + L-Asparagine + tRNA(Asn) <=> AMP + Diphosphate + L-Asparaginyl-tRNA(Asn) (R03648, EC 6.1.1.22). Catalysed by asparaginyl-tRNA synthetase: nars1 (134868938), nars2 (134880040).
L-Asparaginyl-tRNA(Asn) => L-Aspartyl-tRNA(Asn). L-Asparaginyl-tRNA(Asn) + L-Glutamate + Orthophosphate + ADP <=> L-Aspartyl-tRNA(Asn) + L-Glutamine + ATP + H2O (R04212, EC 6.3.5.6). Catalysed by aspartyl-tRNA(Asn)/glutamyl-tRNA(Gln) amidotransferase subunit A: qrsl1 (134881031); aspartyl-tRNA(Asn)/glutamyl-tRNA(Gln) amidotransferase subunit B: gatb (134864485); aspartyl-tRNA(Asn)/glutamyl-tRNA(Gln) amidotransferase subunit C: gatc (134873333).
L-Cysteine => L-Cysteinyl-tRNA(Cys). ATP + L-Cysteine + tRNA(Cys) <=> AMP + Diphosphate + L-Cysteinyl-tRNA(Cys) (R03650, EC 6.1.1.16). Catalysed by cysteinyl-tRNA synthetase: cars2 (134860742), cars1 (134863457).
L-Glutamine => Glutaminyl-tRNA. ATP + L-Glutamine + tRNA(Gln) <=> AMP + Diphosphate + Glutaminyl-tRNA (R03652, EC 6.1.1.18). Catalysed by glutaminyl-tRNA synthetase: qars1 (134870563).
Glutaminyl-tRNA => L-Glutamyl-tRNA(Gln). Glutaminyl-tRNA + L-Glutamate + Orthophosphate + ADP <=> L-Glutamyl-tRNA(Gln) + L-Glutamine + ATP + H2O (R03905, EC 6.3.5.7). Catalysed by aspartyl-tRNA(Asn)/glutamyl-tRNA(Gln) amidotransferase subunit A: qrsl1; aspartyl-tRNA(Asn)/glutamyl-tRNA(Gln) amidotransferase subunit B: gatb; aspartyl-tRNA(Asn)/glutamyl-tRNA(Gln) amidotransferase subunit C: gatc.
Glycine => Glycyl-tRNA(Gly). ATP + Glycine + tRNA(Gly) <=> AMP + Diphosphate + Glycyl-tRNA(Gly) (R03654, EC 6.1.1.14). Catalysed by glycyl-tRNA synthetase: 134858161, 134858164.
L-Histidine => L-Histidyl-tRNA(His). ATP + L-Histidine + tRNA(His) <=> AMP + Diphosphate + L-Histidyl-tRNA(His) (R03655, EC 6.1.1.21). Catalysed by histidyl-tRNA synthetase: hars (134859575).
L-Isoleucine => L-Isoleucyl-tRNA(Ile). ATP + L-Isoleucine + tRNA(Ile) <=> AMP + Diphosphate + L-Isoleucyl-tRNA(Ile) (R03656, EC 6.1.1.5). Catalysed by isoleucyl-tRNA synthetase: iars2 (134881324), iars1 (134883002).
L-Leucine => L-Leucyl-tRNA. ATP + L-Leucine + tRNA(Leu) <=> AMP + Diphosphate + L-Leucyl-tRNA (R03657, EC 6.1.1.4). Catalysed by leucyl-tRNA synthetase: lars2 (134862323), 134871837.
L-Lysine => L-Lysyl-tRNA. ATP + L-Lysine + tRNA(Lys) <=> AMP + Diphosphate + L-Lysyl-tRNA (R03658, EC 6.1.1.6). Catalysed by lysyl-tRNA synthetase, class II: kars1 (134863378).
L-Methionine => L-Methionyl-tRNA. ATP + L-Methionine + tRNA(Met) <=> AMP + Diphosphate + L-Methionyl-tRNA (R03659, EC 6.1.1.10). Catalysed by methionyl-tRNA synthetase: mars2 (134859766), mars1 (134883060).
L-Methionyl-tRNA + 10-Formyltetrahydrofolate <=> Tetrahydrofolate + N-Formylmethionyl-tRNA (R03940, EC 2.1.2.9). Catalysed by methionyl-tRNA formyltransferase: mtfmt (134862539).
L-Phenylalanine => L-Phenylalanyl-tRNA(Phe). ATP + L-Phenylalanine + tRNA(Phe) <=> AMP + Diphosphate + L-Phenylalanyl-tRNA(Phe) (R03660, EC 6.1.1.20). Catalysed by phenylalanyl-tRNA synthetase alpha chain: farsa (134877464), fars2 (134884003); phenylalanyl-tRNA synthetase beta chain: farsb (134880801).
L-Proline => L-Prolyl-tRNA(Pro). ATP + L-Proline + tRNA(Pro) <=> AMP + Diphosphate + L-Prolyl-tRNA(Pro) (R03661, EC 6.1.1.15). Catalysed by prolyl-tRNA synthetase: pars2 (134869216); bifunctional glutamyl/prolyl-tRNA synthetase: eprs1 (134863269).
L-Serine => L-Seryl-tRNA(Ser). ATP + L-Serine + tRNA(Ser) <=> AMP + Diphosphate + L-Seryl-tRNA(Ser) (R03662, EC 6.1.1.11). Catalysed by seryl-tRNA synthetase: sars1 (134871075), sars2 (134880108).
L-Threonine => L-Threonyl-tRNA(Thr). ATP + L-Threonine + tRNA(Thr) <=> AMP + Diphosphate + L-Threonyl-tRNA(Thr) (R03663, EC 6.1.1.3). Catalysed by threonyl-tRNA synthetase: tars2 (134861937), tars3 (134863832), tars1 (134874011).
L-Tryptophan => L-Tryptophanyl-tRNA(Trp). ATP + L-Tryptophan + tRNA(Trp) <=> AMP + Diphosphate + L-Tryptophanyl-tRNA(Trp) (R03664, EC 6.1.1.2). Catalysed by tryptophanyl-tRNA synthetase: wars2 (134867678), wars1 (134881830).
L-Valine => L-Valyl-tRNA(Val). ATP + L-Valine + tRNA(Val) <=> AMP + Diphosphate + L-Valyl-tRNA(Val) (R03665, EC 6.1.1.9). Catalysed by valyl-tRNA synthetase: vars1 (134861227), vars2 (134874786).
L-Aspartate => L-Aspartyl-tRNA(Asp). tRNA(Asp) + L-Aspartate + ATP <=> L-Aspartyl-tRNA(Asp) + Diphosphate + AMP (R05577, EC 6.1.1.12). Catalysed by aspartyl-tRNA synthetase: dars2 (134866013); aspartyl-tRNA synthetase: dars1 (134866939).
L-Glutamate => L-Glutamyl-tRNA(Glu). tRNA(Glu) + L-Glutamate + ATP <=> L-Glutamyl-tRNA(Glu) + Diphosphate + AMP (R05578, EC 6.1.1.17). Catalysed by glutamyl-tRNA synthetase: ears2 (134864112); bifunctional glutamyl/prolyl-tRNA synthetase: eprs1.
L-Serine => L-Seryl-tRNA(Sec). ATP + L-Serine + tRNA(Sec) <=> AMP + Diphosphate + L-Seryl-tRNA(Sec) (R08218, EC 6.1.1.11). Catalysed by seryl-tRNA synthetase: sars1, sars2.
L-Seryl-tRNA(Sec) => O-Phosphoseryl-tRNA(Sec). L-Seryl-tRNA(Sec) + ATP <=> O-Phosphoseryl-tRNA(Sec) + ADP (R08223, EC 2.7.1.164). Catalysed by O-phosphoseryl-tRNA(Sec) kinase: pstk (134870556).
O-Phosphoseryl-tRNA(Sec) => L-Selenocysteinyl-tRNA(Sec). O-Phosphoseryl-tRNA(Sec) + Selenophosphoric acid + H2O <=> L-Selenocysteinyl-tRNA(Sec) + 2 Orthophosphate (R08224, EC 2.9.1.2). Catalysed by O-phospho-L-seryl-tRNASec:L-selenocysteinyl-tRNA synthase: sepsecs (134876113).

[Other genes on the map]
trnN (30862034): tRNA Asn [K14220]
trnD (30862039): tRNA Asp [K14221]
trnC (30862035): tRNA Cys [K14222]
trnQ (30862029): tRNA Gln [K14223]
trnE (30862055): tRNA Glu [K14224]
trnH (30862050): tRNA His [K14226]
trnI (30862028): tRNA Ile [K14227]
trnP (30862058): tRNA Pro [K14232]
trnW (30862032): tRNA Trp [K14235]
trnY (30862036): tRNA Tyr [K14236]
